Pentose phosphate pathway in Corynebacterium pilosum

Class: Carbohydrate degradation. Proteins placed by automatic annotation (unreviewed entries).

Sub-pathway: D-glyceraldehyde 3-phosphate and beta-D-fructose 6-phosphate from D-ribose 5-phosphate and D-xylulose 5-phosphate (non-oxidative stage)
Step 2 of 3: transaldolase (EC 2.2.1.2). Genes: tal (NCTC11862_02318, A0A376CQY5)
  D-sedoheptulose 7-phosphate + D-glyceraldehyde 3-phosphate = D-erythrose 4-phosphate + beta-D-fructose 6-phosphate [RHEA:17053]

Sub-pathway: D-ribulose 5-phosphate from D-glucose 6-phosphate (oxidative stage)
Step 1 of 3: glucose-6-phosphate dehydrogenase (NADP(+)) (EC 1.1.1.49); glucose-6-phosphate dehydrogenase [NAD(P)(+)] (EC 1.1.1.363). Genes: zwf_2 (NCTC11862_02319, A0A376CPY1)
  D-glucose 6-phosphate + NADP(+) = 6-phospho-D-glucono-1,5-lactone + NADPH + H(+) [RHEA:15841]
Step 2 of 3: 6-phosphogluconolactonase (EC 3.1.1.31). Genes: pgl (NCTC11862_02321, A0A376CQF3)
  6-phospho-D-glucono-1,5-lactone + H2O = 6-phospho-D-gluconate + H(+) [RHEA:12556]
Step 3 of 3: phosphogluconate dehydrogenase (NADP(+)-dependent, decarboxylating) (EC 1.1.1.44). Genes: yqjI (NCTC11862_02235, A0A376CQC9)
  6-phospho-D-gluconate + NADP(+) = D-ribulose 5-phosphate + CO2 + NADPH [RHEA:10116]
